Pathway: Vitamin B6 metabolism - Thomasclavelia ramosa
KEGG pathway erm00750
Organism: Thomasclavelia ramosa (Prokaryotes > Bacteria > other Bacillota > Thomasclavelia)
The steps and any description are KEGG's general ones. This genome's genes are matched to them by orthology.
Class: Metabolism > Metabolism of cofactors and vitamins

## Reactions
  2-Oxo-3-hydroxy-4-phosphobutanoate <=> O-Phospho-4-hydroxy-L-threonine. O-Phospho-4-hydroxy-L-threonine + 2-Oxoglutarate <=> 2-Oxo-3-hydroxy-4-phosphobutanoate + L-Glutamate (R05085, EC 2.6.1.52). Catalysed by phosphoserine aminotransferase: serC (EYR00_03505).
  O-Phospho-4-hydroxy-L-threonine => 4-Hydroxy-L-threonine. O-Phospho-4-hydroxy-L-threonine + H2O <=> 4-Hydroxy-L-threonine + Orthophosphate (R05086, EC 4.2.3.1). Catalysed by threonine synthase: EYR00_12965.
  Pyridoxal => Pyridoxal phosphate. ATP + Pyridoxal <=> ADP + Pyridoxal phosphate (R00174, EC 2.7.1.35). Catalysed by pyridoxine kinase: EYR00_06195.
  Pyridoxine => Pyridoxine phosphate. ATP + Pyridoxine <=> ADP + Pyridoxine phosphate (R01909, EC 2.7.1.35). Catalysed by pyridoxine kinase: EYR00_06195.
  Pyridoxamine => Pyridoxamine phosphate. ATP + Pyridoxamine <=> ADP + Pyridoxamine phosphate (R02493, EC 2.7.1.35). Catalysed by pyridoxine kinase: EYR00_06195.
